Pathway: Pentose and glucuronate interconversions - Janibacter limosus
KEGG pathway jli00040
Organism: Janibacter limosus (Prokaryotes > Bacteria > Actinomycetota > Janibacter)
Derived from the reference map by orthology, which does not show that the pathway is active here.
Only part of this genome's gene assignments is listed here.
Class: Metabolism > Carbohydrate metabolism

[Reactions]
- UDP-glucose <=> UDP-glucuronate. UDP-glucose + H2O + 2 NAD+ <=> UDP-glucuronate + 2 NADH + 2 H+ (R00286, EC 1.1.1.22). Catalysed by UDPglucose 6-dehydrogenase: EXU32_03080.
- D-Glucose 1-phosphate => UDP-glucose. UTP + D-Glucose 1-phosphate <=> Diphosphate + UDP-glucose (R00289, EC 2.7.7.9). Catalysed by UTP--glucose-1-phosphate uridylyltransferase: EXU32_12885.
- 2,5-Dioxopentanoate => 2-Oxoglutarate. 2,5-Dioxopentanoate + NAD+ + H2O <=> 2-Oxoglutarate + NADH + H+ (R11768, EC 1.2.1.-). Catalysed by alpha-ketoglutaric semialdehyde dehydrogenase: EXU32_14350.
- D-Ribulose 5-phosphate <=> D-Xylulose 5-phosphate (R01529, EC 5.1.3.1). Catalysed by ribulose-phosphate 3-epimerase: rpe (EXU32_05705).
